Type II secretion/Type IV pili in Limnobacter SAORIC-580

Genome GCF_013004065.1 (Betaproteobacteria); 14 of 27 orthologous groups present.

- GspC, Type II secretion system/type IV pili GspC/PulC/PilP protein, contains PDZ domain (COG3031): HKT17_RS14485 (WP_105027548.1, 161 aa)
- GspD, Type II/type III secretion systems/type IV pilus secretin GspD/PulD/PilQ/YscC/InvG/EscC/HrcC,GspD/ SctC family (COG1450): HKT17_RS00860 (WP_171097131.1, 583 aa), HKT17_RS09900 (WP_171099727.1, 587 aa), HKT17_RS13290 (WP_171100692.1, 537 aa), HKT17_RS13610 (WP_171100756.1, 646 aa), HKT17_RS14530 (WP_171101039.1, 796 aa)
- GspE, Type II secretion system/type IV pilus assembly ATPase GspE/PulE/PilB (COG2804): HKT17_RS09915 (WP_171099733.1, 576 aa), HKT17_RS12855 (WP_171100573.1, 565 aa), HKT17_RS13280 (WP_171100690.1, 566 aa), HKT17_RS13615 (WP_171100758.1, 332 aa), HKT17_RS14535 (WP_171101041.1, 486 aa)
- GspF, Type II secretion system/type IV pilus membrane platform protein GspF/PulF/PilC (COG1459): HKT17_RS09920 (WP_171099735.1, 383 aa), HKT17_RS12860 (WP_171100575.1, 412 aa), HKT17_RS13275 (WP_105027335.1, 416 aa), HKT17_RS13620 (WP_171100760.1, 345 aa), HKT17_RS14540 (WP_171101043.1, 404 aa)
- GspM, Type II secretion system/type IV pilus alignment protein GspM/PulM/PilN (COG3166): HKT17_RS02010 (WP_146106626.1, 192 aa)
- GspN, Type II secretion system protein GspN/PulN (COG6001): HKT17_RS14525 (WP_171101037.1, 243 aa)
- GspO, Type II secretion system/type IV prepilin peptidase GspO/PulO/PilD (COG1989): HKT17_RS12865 (WP_171100578.1, 279 aa)
- GspO, Type II secretion system/type IV prepilin peptidase GspO/PulO/PilD (COG2165): HKT17_RS13640 (WP_171100768.1, 249 aa), HKT17_RS13645 (WP_171100770.1, 214 aa), HKT17_RS14490 (WP_105027549.1, 149 aa), HKT17_RS14500 (WP_105027551.1, 124 aa)
- ComE, Type II secretion system/DNA uptake membrane channel ComE/HofQ (COG4796): HKT17_RS02025 (WP_171097429.1, 693 aa)
- PulJ, Type II secretion system protein PulJ/XcpW (COG4795): HKT17_RS14505 (WP_171101031.1, 232 aa)
- PilO, Type II secretion system/type IV pilus alignment protein PilO (COG3167): HKT17_RS02015 (WP_171097427.1, 204 aa)
- FimV, Type IV pilus assembly protein FimV (COG3170): HKT17_RS06915 (WP_171098852.1, 741 aa)
- PilE, Type IV pilus minor pilin/pseudopilin PilE (COG4968): HKT17_RS02505 (WP_105028177.1, 148 aa), HKT17_RS11440 (WP_171100187.1, 167 aa)
- PilT, Type IV pilus retraction ATPase PilT/PilU (COG2805): HKT17_RS11010 (WP_105029633.1, 344 aa)
Not found in this genome: EpsS (COG6003), FimT (COG4970), GspL (COG4972), GspS (COG6002), PilA (COG4969), PilF (COG3063), PilJ (COG6004), PilV (COG4967), PilW (COG4966), PilX (COG4726), PilY1 (COG3419), PilX2 (COG6006), PilY2 (COG6005)
